ADP-L-glycero-beta-D-manno-heptose biosynthesis in Sphaerotilus hippei

Class: Nucleotide-sugar biosynthesis. Proteins placed by automatic annotation (unreviewed entries).

Sub-pathway: ADP-L-glycero-beta-D-manno-heptose from D-glycero-beta-D-manno-heptose 7-phosphate
Step 4 of 4: ADP-glyceromanno-heptose 6-epimerase (EC 5.1.3.20). Genes: hldD (C7444_12718, A0A318GVQ0)
  ADP-D-glycero-beta-D-manno-heptose = ADP-L-glycero-beta-D-manno-heptose [RHEA:17577]
